Organism: Dioscorea dumetorum
Source: MapMan bin assignment (PLAZA 5.0)

Genes assigned to this bin (2):
- DDU512G0362
- DDU556G0426

MapMan bin: Cell cycle organisation > cell cycle control > regulation > MuvB/DREAM regulatory complexes > component TCX5/6
Identifier: 13.1.2.1.3
Parent bin: Cell cycle organisation > cell cycle control > regulation > MuvB/DREAM regulatory complexes
